Organism: Isosphaera pallida ATCC 43644. Proteins placed by automatic annotation (unreviewed entries).

Member: apolipoprotein N-acyltransferase (EC 2.3.1.269). Genes: lnt (Isop_3432, E8R6T8)
  N-terminal S-1,2-diacyl-sn-glyceryl-L-cysteinyl-[lipoprotein] + a glycerophospholipid = N-acyl-S-1,2-diacyl-sn-glyceryl-L-cysteinyl-[lipoprotein] + a 2-acyl-sn-glycero-3-phospholipid + H(+) [RHEA:48228]

Pathway: lipoprotein biosynthesis (N-acyl transfer) (protein modification) in Isosphaera pallida ATCC 43644.
